Ectoine biosynthesis in Bacillus anthracis

Class: Amine and polyamine biosynthesis. Proteins placed by automatic annotation (unreviewed entries).

Sub-pathway: L-ectoine from L-aspartate 4-semialdehyde
Step 1 of 3: diaminobutyrate--2-oxoglutarate transaminase (EC 2.6.1.76). Genes: GBAA_3312 (A0A6L8PZQ9), BA_3312 (A0AAC8SFW3)
  L-2,4-diaminobutanoate + 2-oxoglutarate = L-aspartate 4-semialdehyde + L-glutamate [RHEA:11160]
